L-proline biosynthesis in Gordonia sputi NBRC 100414

Class: Amino-acid biosynthesis. Proteins placed by automatic annotation (unreviewed entries).

Sub-pathway: L-glutamate 5-semialdehyde from L-glutamate
Step 1 of 2: glutamate 5-kinase (EC 2.7.2.11). Genes: proB (GOSPT_051_00860, H5TZC6)
  L-glutamate + ATP = L-glutamyl 5-phosphate + ADP [RHEA:14877]
Step 2 of 2: glutamate-5-semialdehyde dehydrogenase (EC 1.2.1.41). Genes: proA (GOSPT_052_00360, H5TZH4)
  L-glutamate 5-semialdehyde + phosphate + NADP(+) = L-glutamyl 5-phosphate + NADPH + H(+) [RHEA:19541]

Sub-pathway: L-proline from L-glutamate 5-semialdehyde
Step 1 of 1: pyrroline-5-carboxylate reductase (EC 1.5.1.2). Genes: proC (GOSPT_048_00320, H5TYU4)
  L-proline + NADP(+) = (S)-1-pyrroline-5-carboxylate + NADPH + 2 H(+) [RHEA:14109]
  L-proline + NAD(+) = (S)-1-pyrroline-5-carboxylate + NADH + 2 H(+) [RHEA:14105]

Not placed at a step:
Other members. Genes: GOSPT_007_00330 (H5TVB4)
